Target: Tppp
Organism: Mus musculus (translated from human by orthology)
Identifier: Q7TQD2
Protein name: Tubulin polymerization-promoting protein

Regulation collected from pathway and interaction resources:
Cdk5 (Cyclin-dependent kinase 5) inhibits Tppp [HPRD, PhosphoSite, SIGNOR, dbPTM, iPTMnet, phosphoELM; PMID 17693641, 15822905, 18669648, 19413330]
Mapk1 (Mitogen-activated protein kinase 1) inhibits Tppp [HPRD, PhosphoSite, SIGNOR, dbPTM, iPTMnet, phosphoELM; PMID 17693641, 15822905, 18669648, 19413330]
Gsk3b (Glycogen synthase kinase-3 beta) acts on Tppp [HPRD, PhosphoPoint; PMID 11781156]
Prkaca (cAMP-dependent protein kinase catalytic subunit alpha) acts on Tppp [HPRD, PhosphoSite, SIGNOR, iPTMnet, phosphoELM; PMID 17693641]
Signalling regulators without a cited paper, each activates Tppp: Csnk1a1 [Cui2007, Wang]; Limk1, Tppp3 [Wang]
Phosphorylation at Thr15 by Cdk5 [HPRD, PhosphoSite, SIGNOR, dbPTM, phosphoELM; PMID 17693641, 15822905, 18669648]
Phosphorylation at Ser19 by Mapk1 [HPRD, PhosphoSite, SIGNOR, dbPTM, phosphoELM; PMID 17693641, 15822905, 18669648]; Cdk5 [HPRD, PhosphoSite, SIGNOR, dbPTM, phosphoELM; PMID 17693641, 15822905, 18669648]
Phosphorylation at Ser31 by Prkaca [HPRD, PhosphoSite, SIGNOR, phosphoELM; PMID 17693641]
Phosphorylation at Thr93 by Prkaca [PhosphoSite]
Phosphorylation at Ser158 by Prkaca [PhosphoSite]
Phosphorylation at Ser159 by Mapk1 [HPRD, PhosphoSite, SIGNOR, dbPTM, phosphoELM; PMID 17693641, 18669648, 19413330]; Cdk5 [HPRD, PhosphoSite, SIGNOR, dbPTM, phosphoELM; PMID 17693641, 18669648, 19413330]
Binding partners, no direction known: Gapdh [HPRD, SPIKE; PMID 17027006]; Gapdh [HPRD, SPIKE; PMID 17027006]; Gapdhrt2 [HPRD, SPIKE; PMID 17027006]; Hdac6 [BioGRID, HINT; PMID 20308065, 31505170]; Tppp [HINT, HPRD; PMID 11781156, 27671864, 31505170]